A KEGG organism pathway
Organism: Dermatobacter hominis (Prokaryotes > Bacteria > Actinomycetota > Dermatobacter)
Projected from a reference pathway through KEGG orthologs, so not all of it need apply to this organism.
Only part of this genome's gene assignments is listed here.

## Genes
  LH044_17445: hypothetical protein [K01971; EC 6.5.1.1]
  ligD (LH044_19745): non-homologous end-joining DNA ligase [K01971; EC 6.5.1.1]
  LH044_19740: Ku protein [K10979]

This pathway is Non-homologous end-joining - Dermatobacter hominis.
KEGG pathway dhi03450
Class: Genetic Information Processing > Replication and repair
